MapMan bin: Protein homeostasis > protein quality control > ER Quality Control (ERQC) machinery > BiP chaperone system > ERdj3B-BiP-SDF2 chaperone complex > chaperone component BiP
Species: Lolium perenne
Database: MapMan bin assignment (PLAZA 5.0)
Identifier: 19.1.1.2.1.1
Parent bin: Protein homeostasis > protein quality control > ER Quality Control (ERQC) machinery > BiP chaperone system > ERdj3B-BiP-SDF2 chaperone complex

Genes assigned to this bin (3):
- V3.Lp_chr1_0G5004
- V3.Lp_chr1_0G4954
- V3.Lp_chr7_0.1G11182
